# Bradyrhizobium sp. BLXBL-03 DASA03076

Carbohydrate-active enzymes of this genome, by CAZy family (locus or protein name [GenBank protein]).
Taxonomy ID: 3395916
Lineage: cellular organisms; Bacteria; Pseudomonadati; Pseudomonadota; Alphaproteobacteria; Hyphomicrobiales; Nitrobacteraceae; Bradyrhizobium; unclassified Bradyrhizobium
Glycoside Hydrolases (GH) in 54 proteins; GlycosylTransferases (GT) in 72 proteins; Carbohydrate Esterases (CE) in 10 proteins; Auxiliary Activitys (AA) in 1 proteins; Carbohydrate-Binding Modules (CBM) in 5 proteins

GH1 (1): ACNJX9_13780 [XYL63565.1]
GH3 (3): ACNJX9_03930 [XYL61733.1]; ACNJX9_07525 [XYL62410.1]; ACNJX9_20690 (fragment) [XYL57582.1]
GH5 (1): ACNJX9_28085 [XYL64980.1]
GH10 (1): ACNJX9_32405 [XYL59749.1]
GH12 (1): ACNJX9_33580 [XYL59964.1]
GH13 (10): ACNJX9_10670 [XYL62984.1]; ACNJX9_10670 [XYL62984.1]; ACNJX9_13260 [XYL63468.1]; ACNJX9_13260 [XYL63468.1]; ACNJX9_18000 [XYL64347.1]; ACNJX9_07260 [XYL62361.1]; ACNJX9_38910 [XYL60881.1]; ACNJX9_10645 (TreY) [XYL62979.1]; ACNJX9_38905 [XYL60880.1]; ACNJX9_10665 (TreS) [XYL62983.1]
GH15 (4): ACNJX9_17280 [XYL64216.1]; ACNJX9_12550 [XYL63336.1]; ACNJX9_10680 [XYL62986.1]; ACNJX9_10680 [XYL62986.1]
GH16 (3): ACNJX9_30800 [XYL59463.1]; ACNJX9_30800 [XYL59463.1]; ACNJX9_30875 [XYL59478.1]
GH17 (1): ACNJX9_21145 [XYL57669.1]
GH17+GT2 (1): ACNJX9_21135 [XYL57667.1]
GH18 (1): ACNJX9_33100 [XYL65020.1]
GH23 (9): ACNJX9_29050 [XYL59134.1]; ACNJX9_29050 [XYL59134.1]; ACNJX9_19250 [XYL64896.1]; ACNJX9_16825 [XYL64134.1]; ACNJX9_20530 [XYL57551.1]; ACNJX9_18915 [XYL64517.1]; ACNJX9_35825 [XYL60316.1]; ACNJX9_30740 [XYL59453.1]; ACNJX9_11215 [XYL63086.1]
GH28 (1): ACNJX9_33585 [XYL59965.1]
GH31 (2): ACNJX9_04625 [XYL61863.1]; ACNJX9_07495 [XYL62404.1]
GH51 (1): ACNJX9_10070 [XYL62867.1]
GH71 (1): ACNJX9_31400 [XYL59567.1]
GH77 (1): ACNJX9_10675 (MalQ) [XYL62985.1]
GH102 (1): ACNJX9_00930 [XYL61181.1]
GH103 (9): ACNJX9_05610 [XYL62047.1]; ACNJX9_08810 [XYL62651.1]; ACNJX9_24660 [XYL58311.1]; ACNJX9_24660 [XYL58311.1]; ACNJX9_20825 [XYL57607.1]; ACNJX9_20825 [XYL57607.1]; ACNJX9_30345 [XYL59378.1]; ACNJX9_22510 [XYL57913.1]; ACNJX9_11055 [XYL63057.1]
GH146 (1): ACNJX9_35495 [XYL60265.1]
GH172 (2): ACNJX9_24670 [XYL58313.1]; ACNJX9_24670 [XYL58313.1]
GH176 (1): ACNJX9_28815 [XYL59091.1]
GH186 (1): ACNJX9_18075 [XYL64885.1]
GHnc (3): ACNJX9_06740 [XYL62265.1]; ACNJX9_06740 [XYL62265.1]; ACNJX9_10295 [XYL62912.1]
GT2 (27): ACNJX9_30845 [XYL59472.1]; ACNJX9_07700 [XYL64799.1]; ACNJX9_16240 [XYL64024.1]; ACNJX9_30810 [XYL59465.1]; ACNJX9_30810 [XYL59465.1]; ACNJX9_30890 [XYL59481.1]; ACNJX9_30890 [XYL59481.1]; ACNJX9_31625 [XYL59611.1]; ACNJX9_31625 [XYL59611.1]; ACNJX9_38565 [XYL60815.1]; ACNJX9_38565 [XYL60815.1]; ACNJX9_07925 [XYL62487.1]; ACNJX9_07925 [XYL62487.1]; ACNJX9_33680 (NodC) [XYL59979.1]; ACNJX9_33680 (NodC) [XYL59979.1]; ACNJX9_14760 [XYL63748.1]; ACNJX9_14625 [XYL63722.1]; ACNJX9_07695 [XYL62443.1]; ACNJX9_14785 [XYL63753.1]; ACNJX9_30820 [XYL59467.1]; ACNJX9_22150 [XYL57850.1]; ACNJX9_13835 [XYL63576.1]; ACNJX9_10955 [XYL63039.1]; ACNJX9_30835 [XYL59470.1]; ACNJX9_18080 (MdoH) [XYL64362.1]; ACNJX9_22420 [XYL57897.1]; ACNJX9_31680 [XYL59621.1]
GT2+CEnc (1): ACNJX9_30815 [XYL59466.1]
GT4 (21): ACNJX9_15150 [XYL63821.1]; ACNJX9_31565 [XYL59599.1]; ACNJX9_28825 [XYL59093.1]; ACNJX9_14585 [XYL63714.1]; ACNJX9_30840 [XYL59471.1]; ACNJX9_15030 [XYL63800.1]; ACNJX9_15030 [XYL63800.1]; ACNJX9_14990 [XYL63792.1]; ACNJX9_14990 [XYL63792.1]; ACNJX9_11320 [XYL63105.1]; ACNJX9_11320 [XYL63105.1]; ACNJX9_19635 [XYL64651.1]; ACNJX9_19635 [XYL64651.1]; ACNJX9_12315 [XYL63293.1]; ACNJX9_07185 [XYL62346.1]; ACNJX9_13265 [XYL63469.1]; ACNJX9_18005 [XYL64348.1]; ACNJX9_31405 [XYL59568.1]; ACNJX9_31390 [XYL59565.1]; ACNJX9_31385 [XYL59564.1]; ACNJX9_31360 [XYL59559.1]
GT5 (2): ACNJX9_28720 (GlgA) [XYL59072.1]; ACNJX9_12185 (GlgA) [XYL63267.1]
GT9 (1): ACNJX9_15005 (WaaF) [XYL63795.1]
GT19 (1): ACNJX9_20235 (LpxB) [XYL64763.1]
GT20 (4): ACNJX9_02575 [XYL61487.1]; ACNJX9_17365 [XYL64232.1]; ACNJX9_17365 [XYL64232.1]; ACNJX9_35785 [XYL60309.1]
GT23 (1): ACNJX9_33650 [XYL65029.1]
GT25 (1): ACNJX9_30850 [XYL59473.1]
GT26 (2): ACNJX9_07685 [XYL62441.1]; ACNJX9_31675 [XYL59620.1]
GT28 (1): ACNJX9_11505 (MurG) [XYL63139.1]
GT30 (1): ACNJX9_07995 [XYL62501.1]
GT32 (2): ACNJX9_01685 [XYL61322.1]; ACNJX9_16295 [XYL64035.1]
GT35 (1): ACNJX9_03635 [XYL61678.1]
GT39 (2): ACNJX9_30535 [XYL59413.1]; ACNJX9_30535 [XYL59413.1]
GT41 (1): ACNJX9_24550 [XYL58291.1]
GT51 (7): ACNJX9_22870 [XYL57975.1]; ACNJX9_38865 [XYL60872.1]; ACNJX9_38865 [XYL60872.1]; ACNJX9_33635 [XYL59973.1]; ACNJX9_27245 [XYL58795.1]; ACNJX9_22165 (PbpC) [XYL57853.1]; ACNJX9_38700 (MtgA) [XYL60841.1]
GT119 (1): ACNJX9_11500 (FtsW) [XYL63138.1]
GT139 (1): ACNJX9_30865 [XYL59476.1]
GTnc (7): ACNJX9_31670 (WecB) [XYL59619.1]; ACNJX9_14630 [XYL63723.1]; ACNJX9_14630 [XYL63723.1]; ACNJX9_16260 [XYL64028.1]; ACNJX9_29975 [XYL59306.1]; ACNJX9_14635 (PseG) [XYL63724.1]; ACNJX9_27390 [XYL58823.1]
CE4 (7): ACNJX9_13865 (PuuE) [XYL63581.1]; ACNJX9_18775 [XYL64492.1]; ACNJX9_18780 [XYL64493.1]; ACNJX9_18780 [XYL64493.1]; ACNJX9_01505 [XYL61289.1]; ACNJX9_33685 (NodB) [XYL59980.1]; ACNJX9_23485 [XYL58090.1]
CE8 (2): ACNJX9_33575 [XYL59963.1]; ACNJX9_33575 [XYL59963.1]
CE9 (1): ACNJX9_25825 (NagA) [XYL58531.1]
CE11 (1): ACNJX9_11540 (LpxC) [XYL63146.1]
AA10 (1): ACNJX9_33895 [XYL60014.1]
CBM48+GH13 (4): ACNJX9_10660 (GlgB) [XYL62982.1]; ACNJX9_10660 (GlgB) [XYL62982.1]; ACNJX9_10655 (GlgX) [XYL62981.1]; ACNJX9_10650 (TreZ) [XYL62980.1]
CBM50 (1): ACNJX9_02330 [XYL61442.1]
CBM50+CBM50 (1): ACNJX9_20745 [XYL57593.1]